One subsystem of Gut microbiome atlas model msp_0518, a genome-scale metabolic model of unclassified Coriobacteriia (metagenomic species pangenome msp_0518): 6 reactions.
The model file names no subsystems; reactions are grouped by the subsystem or pathway that their identifiers have in BiGG, VMH, KEGG or MetaCyc, so a group may be only a fragment of its pathway.

1. Propinol adenylate:CoA ligase (AMP-forming), EC 6.2.1.1, 6.2.1.17
   CoA + Propionyladenylate => AMP + Propionyl-CoA  (cytosol)

2. Acetyl-CoA:propanoate CoA-transferase, EC 2.8.3.1
   Propionate + Lactoyl-CoA <=> Propionyl-CoA + L-Lactate  (cytosol)

3. ATP:acetate phosphotransferase, EC 2.7.2.1, 2.7.2.15
   ADP + Propionyl phosphate => ATP + H+ + Propionate  (cytosol)

4. Propanoate:CoA ligase (AMP-forming), EC 6.2.1.1, 6.2.1.17
   PPi + Propionyladenylate => ATP + H+ + Propionate  (cytosol)

5. Propane-1,2-diol hydro-lyase, EC 4.2.1.28
   1,2-Propanediol => H2O + Propanal  (cytosol)

6. Acetyl-CoA:formate C-acetyltransferase, EC 2.3.1.54
   CoA + 2-Oxobutyrate => Formate + Propionyl-CoA  (cytosol)

Subsystem: Propanoate metabolism